EMBL GEMs Streptococcus merionis DSM 19192: Transport, Outer Membrane
Organism: Streptococcus merionis DSM 19192
4 reactions.
The model file names no subsystems; reactions are grouped by the subsystem or pathway that their identifiers have in BiGG, VMH, KEGG or MetaCyc, so a group may be only a fragment of its pathway.

1. 1,4-alpha-D-glucan transport via diffusion (extracellular to periplasm) irreversible (14GLUCANtexi), EC 2.4.1.161
   1,4-alpha-D-glucan [extracellular space] -> 1,4-alpha-D-glucan [periplasm]

2. 3OXOADPt LPAREN ex RPAREN (3OXOADPt_ex)
   3-Oxoadipate [extracellular space] <-> 3-Oxoadipate [periplasm]

3. Protoheme transport irreversible out via diffusion (periplasm to extracellular) (PHEMEtiex)
   Protoheme [periplasm] -> Protoheme [extracellular space]

4. Salmochelin S4 Fe III transport via ton system extracellular (SALCHS4FEtonex)
   H+ [periplasm] + Salmochelin-S4-Fe-III [extracellular space] -> H+ [cytosol] + Salmochelin-S4-Fe-III [periplasm]